Organism: Musa acuminata
Source: MapMan bin assignment (PLAZA 5.0)

Genes assigned to this bin (1):
- mito4_g00020

MapMan bin: Cellular respiration > oxidative phosphorylation > cytochrome c > CCM cytochrome c maturation system (system I) > CcmABC complex > integral membrane component CcmB
Identifier: 2.4.4.2.1.2
Parent bin: Cellular respiration > oxidative phosphorylation > cytochrome c > CCM cytochrome c maturation system (system I) > CcmABC complex
